Path2Models BMID000000142265: Folate biosynthesis
Organism: Clostridium cf. saccharolyticum K10
10 reactions and 4 genes.
The model assigns no subsystems; reactions are grouped by the KEGG pathway of their KEGG reaction, so a group may be only a fragment of its pathway. Arrows are two-way because the pipeline did not curate directions.

1. dihydrofolate:NAD+ oxidoreductase (MNXR14999_i), EC 1.5.1.3
   H(+) + NADH(2-) + folate <=> dihydrofolate(2-) + NAD(+)  (intracellular)
   Genes: CLS_18190

2. 5,6,7,8-tetrahydrofolate:NAD+ oxidoreductase (MNXR14705_i), EC 1.5.1.3
   H(+) + NADH(2-) + dihydrofolate(2-) <=> (6S)-5,6,7,8-tetrahydrofolate + NAD(+)  (intracellular)
   Genes: CLS_18190

3. 5,6,7,8-tetrahydrofolate:NAD+ oxidoreductase (MNXR14706_i), EC 1.5.1.3
   2 H(+) + 2 NADH(2-) + folate <=> (6S)-5,6,7,8-tetrahydrofolate + 2 NAD(+)  (intracellular)
   Genes: CLS_18190

4. 5,6,7,8-tetrahydrofolate:NADP+ oxidoreductase (MNXR1561_i), EC 1.5.1.3
   H(+) + dihydrofolate(2-) + NADPH <=> NADP(+) + (6S)-5,6,7,8-tetrahydrofolate  (intracellular)
   Genes: CLS_18190

5. dihydrofolate:NADP+ oxidoreductase (MNXR2269_i), EC 1.5.1.3
   H(+) + NADPH + folate <=> dihydrofolate(2-) + NADP(+)  (intracellular)
   Genes: CLS_18190

6. 7,8-dihydropteroate:L-glutamate ligase (ADP-forming) (MNXR32670_i), EC 6.3.2.12, 6.3.2.17
   H(+) + dihydrofolate(2-) + ADP + phosphate <=> ATP + L-glutamate + 7,8-dihydropteroate  (intracellular)
   Genes: CLS_20470

7. Tetrahydrofolyl-[Glu](n):L-glutamate gamma-ligase (ADP-forming) (MNXR36005_i), EC 6.3.2.17
   Tetrahydrofolyl-[Glu](n) + ATP + L-glutamate <=> Tetrahydrofolyl-[Glu](n) + ADP + phosphate  (intracellular)
   Genes: CLS_20470

8. Tetrahydrofolate:L-glutamate gamma-ligase (ADP-forming) (MNXR55940_i), EC 6.3.2.17
   ATP + (6S)-5,6,7,8-tetrahydrofolate + L-glutamate <=> a tetrahydrofolate-glutamate + ADP + phosphate  (intracellular)
   Genes: CLS_20470

9. 5,6,7,8-tetrahydrofolate:NADP+ oxidoreductase (MNXR14707_i), EC 1.5.1.3
   2 H(+) + 2 NADPH + folate <=> 2 NADP(+) + (6S)-5,6,7,8-tetrahydrofolate  (intracellular)
   Genes: CLS_18190

10. GTP 8,9-lyase (cyclic pyranopterin monophosphate-forming) (MNXR61132_i), EC 4.1.99.18
   H2O + GTP <=> diphosphate(3-) + cyclic pyranopterin monophosphate hydrate  (intracellular)
   Genes: CLS_11930 or CLS_11940

Genes: CLS_18190, CLS_20470, CLS_11930, CLS_11940